Organism: Mesorhizobium loti. Proteins placed by automatic annotation (unreviewed entries).

Sub-pathway: 2-dehydro-3-deoxy-D-gluconate from pectin
Step 4 of 5: 5-dehydro-4-deoxy-D-glucuronate isomerase (EC 5.3.1.17). Genes: kduI (AU467_32135, A0A101KNC5)
  5-dehydro-4-deoxy-D-glucuronate = 3-deoxy-D-glycero-2,5-hexodiulosonate [RHEA:23896]

Pathway: pectin degradation (glycan metabolism) in Mesorhizobium loti.
